Organism: Avicennia marina
Source: MapMan bin assignment (PLAZA 5.0)

Cytochrome hemoprotein (1):
MSTRG.7587

MapMan bin: Photosynthesis > photophosphorylation > Cytb6/f to PS-I electron carriers
Identifier: 1.1.3
Parent bin: Photosynthesis > photophosphorylation
Child terms with annotated genes: Photosynthesis > photophosphorylation > Cytb6/f to PS-I electron carriers > cytochrome hemoprotein (Cytc6a) (1)
